Purine and Pyrimidine Biosynthesis in Mycoplasma anatis 1340
Subsystem of EMBL GEMs Mycoplasma anatis 1340, a genome-scale metabolic model of Mycoplasma anatis 1340. It holds 4 reactions and 2 genes.
The model file names no subsystems; reactions are grouped by the subsystem or pathway that their identifiers have in BiGG, VMH, KEGG or MetaCyc, so a group may be only a fragment of its pathway.

- ATP + L-Glutamine + H2O + UTP -> ADP + CTP + L-Glutamate + 2 H+ + Phosphate in the cytosol. CTP synthase (glutamine) (EC 6.3.4.2), no gene assigned.
- H2O + IMP + NAD+ -> H+ + NADH + Xanthosine 5'-phosphate in the cytosol. IMP dehydrogenase (EC 1.1.1.205), encoded by DP067_RS00320 [WP_006886796_1].
- ATP + L-Glutamine + H2O + Xanthosine 5'-phosphate -> AMP + L-Glutamate + GMP + 2 H+ + Diphosphate in the cytosol. GMP synthase (EC 6.3.5.2), no gene assigned.
- DATP + GMP <-> DADP + GDP in the cytosol. Guanylate kinase  GMPdATP (EC 2.7.4.8), encoded by gmk [WP_006886283_1].